Organism: Actinomyces johnsonii F0542. Proteins placed by automatic annotation (unreviewed entries).

Sub-pathway: 2-hydroxy-3-oxobutyl phosphate from D-ribulose 5-phosphate
Step 1 of 1: 3,4-dihydroxy-2-butanone-4-phosphate synthase (EC 4.1.99.12); GTP cyclohydrolase II (EC 3.5.4.25). Genes: ribBA (HMPREF1979_02637, U1QJQ2)
  D-ribulose 5-phosphate = (2S)-2-hydroxy-3-oxobutyl phosphate + formate + H(+) [RHEA:18457]
  GTP + 4 H2O = 2,5-diamino-6-hydroxy-4-(5-phosphoribosylamino)-pyrimidine + formate + 2 phosphate + 3 H(+) [RHEA:23704]

Sub-pathway: 5-amino-6-(D-ribitylamino)uracil from GTP
Step 2 of 4: diaminohydroxyphosphoribosylaminopyrimidine deaminase (EC 3.5.4.26); 5-amino-6-(5-phosphoribosylamino)uracil reductase (EC 1.1.1.193). Genes: HMPREF1979_02639 (U1RRW6)
  2,5-diamino-6-hydroxy-4-(5-phosphoribosylamino)-pyrimidine + H2O + H(+) = 5-amino-6-(5-phospho-D-ribosylamino)uracil + NH4(+) [RHEA:21868]
  5-amino-6-(5-phospho-D-ribitylamino)uracil + NADP(+) = 5-amino-6-(5-phospho-D-ribosylamino)uracil + NADPH + H(+) [RHEA:17845]

Not placed at a step:
Other members. Genes: HMPREF1979_02636 (U1Q361)

Pathway: riboflavin biosynthesis (cofactor biosynthesis) in Actinomyces johnsonii F0542.
